# Pentose and glucuronate interconversions - Rahnella sikkimica
KEGG pathway rox00040
Organism: Rahnella sikkimica (Prokaryotes > Bacteria > Enterobacteria > Rahnella)
The steps and any description are KEGG's general ones. This genome's genes are matched to them by orthology.
Class: Metabolism > Carbohydrate metabolism

Glucuronate degradation, glucuronate => pyruvate + glyceraldehyde-3P (module M00061, complete in this genome)
Step 1: D-Glucuronate <=> D-Fructuronate (R01482, EC 5.3.1.12). Catalysed by glucuronate isomerase: BV494_19305.
Step 2: D-Fructuronate <=> D-Mannonate. D-Mannonate + NAD+ <=> D-Fructuronate + NADH + H+ (R02454, EC 1.1.1.57). Catalysed by fructuronate reductase: BV494_02015.
Step 3: D-Mannonate <=> 2-Dehydro-3-deoxy-D-gluconate. D-Mannonate <=> 2-Dehydro-3-deoxy-D-gluconate + H2O (R05606, EC 4.2.1.8). Catalysed by mannonate dehydratase: BV494_06345; mannonate dehydratase: BV494_00635, BV494_23690.
Step 4: 2-Dehydro-3-deoxy-D-gluconate <=> 2-Dehydro-3-deoxy-6-phospho-D-gluconate. ATP + 2-Dehydro-3-deoxy-D-gluconate <=> ADP + 2-Dehydro-3-deoxy-6-phospho-D-gluconate (R01541, EC 2.7.1.45). Catalysed by 2-dehydro-3-deoxygluconokinase: BV494_16180.
Step 5: 2-Dehydro-3-deoxy-6-phospho-D-gluconate <=> Pyruvate + D-Glyceraldehyde 3-phosphate. 2-Dehydro-3-deoxy-6-phospho-D-gluconate <=> D-Glyceraldehyde 3-phosphate + Pyruvate (R05605, EC 4.1.2.14). Catalysed by 2-dehydro-3-deoxyphosphogluconate aldolase / (4S)-4-hydroxy-2-oxoglutarate aldolase: BV494_04415.

Galacturonate degradation, bacteria, galacturonate => pyruvate + glyceraldehyde-3P (module M00631, complete in this genome)
Step 1: D-Galacturonate <=> D-Tagaturonate (R01983, EC 5.3.1.12). Catalysed by glucuronate isomerase: BV494_19305.
Step 2: D-Tagaturonate => D-Altronate. D-Altronate + NAD+ <=> D-Tagaturonate + NADH + H+ (R02555, EC 1.1.1.58). Catalysed by tagaturonate reductase: BV494_19310.
Step 3: D-Altronate => 2-Dehydro-3-deoxy-D-gluconate. D-Altronate <=> 2-Dehydro-3-deoxy-D-gluconate + H2O (R01540, EC 4.2.1.7). Catalysed by altronate hydrolase: BV494_19315.
Step 4: 2-Dehydro-3-deoxy-D-gluconate <=> 2-Dehydro-3-deoxy-6-phospho-D-gluconate. Reaction R01541 (BV494_16180), as in step 4 of module M00061.
Step 5: 2-Dehydro-3-deoxy-6-phospho-D-gluconate <=> Pyruvate + D-Glyceraldehyde 3-phosphate. Reaction R05605 (BV494_04415), as in step 5 of module M00061.

Pectin degradation (module M00081, partly present)
Step 1: Pectin => Pectate. Pectin + n H2O <=> n Methanol + Pectate (R02362, EC 3.1.1.11). Catalysed by pectinesterase: BV494_10635.
Step 2: Pectate => Digalacturonate. Pectate + H2O <=> Digalacturonate + Pectate (R02360, EC 3.2.1.15). Catalysed by polygalacturonase: BV494_23425.
Step 3: Digalacturonate => D-Galacturonate. Reaction R07413. No gene is listed for this step.

Further reactions
* UDP-glucose <=> UDP-glucuronate. UDP-glucose + H2O + 2 NAD+ <=> UDP-glucuronate + 2 NADH + 2 H+ (R00286, EC 1.1.1.22). Catalysed by UDPglucose 6-dehydrogenase: BV494_03610.
* Xylitol <=> D-Xylulose. Xylitol + NAD+ <=> D-Xylulose + NADH + H+ (R01896, EC 1.1.1.14). Catalysed by L-iditol 2-dehydrogenase: BV494_04870.
* D-Xylulose <=> D-Xylulose 5-phosphate. ATP + D-Xylulose <=> ADP + D-Xylulose 5-phosphate (R01639, EC 2.7.1.17). Catalysed by xylulokinase: BV494_07290.
* D-Glucose 1-phosphate => UDP-glucose. UTP + D-Glucose 1-phosphate <=> Diphosphate + UDP-glucose (R00289, EC 2.7.7.9). Catalysed by UTP--glucose-1-phosphate uridylyltransferase: BV494_08110.
* L-Gulonate <=> D-Fructuronate. L-Gulonate + NAD+ <=> D-Fructuronate + NADH + H+ (R10848, EC 1.1.1.380). Catalysed by L-gulonate 5-dehydrogenase: BV494_00630.
* 3-Dehydro-L-gulonate <=> (4R,5S)-4,5,6-Trihydroxy-2,3-dioxohexanoate. 3-Dehydro-L-gulonate + NAD+ <=> (4R,5S)-4,5,6-Trihydroxy-2,3-dioxohexanoate + NADH + H+ (R02637, EC 1.1.1.130). Catalysed by 3-dehydro-L-gulonate 2-dehydrogenase: BV494_00640, BV494_15210.
* 3-Dehydro-L-gulonate <=> (4R,5S)-4,5,6-Trihydroxy-2,3-dioxohexanoate. 3-Dehydro-L-gulonate + NADP+ <=> (4R,5S)-4,5,6-Trihydroxy-2,3-dioxohexanoate + NADPH + H+ (R02639, EC 1.1.1.130). Catalysed by 3-dehydro-L-gulonate 2-dehydrogenase: BV494_00640, BV494_15210.
* 3-Dehydro-L-gulonate => 3-Dehydro-L-gulonate 6-phosphate. 3-Dehydro-L-gulonate + ATP <=> 3-Dehydro-L-gulonate 6-phosphate + ADP (R07127, EC 2.7.1.53). Catalysed by L-xylulokinase: BV494_15230.
* 3-Dehydro-L-gulonate 6-phosphate => L-Xylulose 5-phosphate. 3-Dehydro-L-gulonate 6-phosphate + H+ <=> L-Xylulose 5-phosphate + CO2 (R07125, EC 4.1.1.85). Catalysed by 3-dehydro-L-gulonate-6-phosphate decarboxylase: sgbH (BV494_15235), ulaD (BV494_15595).
* L-Xylulose <=> L-Xylulose 5-phosphate. ATP + L-Xylulose <=> ADP + L-Xylulose 5-phosphate (R01901, EC 2.7.1.53). Catalysed by L-xylulokinase: BV494_15230.
* L-Xylulose <=> L-Xylulose 1-phosphate. ATP + L-Xylulose <=> ADP + L-Xylulose 1-phosphate (R01902, EC 2.7.1.5). Catalysed by rhamnulokinase: BV494_13980.
* L-Xylulose 1-phosphate <=> Glycerone phosphate + Glycolaldehyde (R01785, EC 4.1.2.19). Catalysed by rhamnulose-1-phosphate aldolase: BV494_13990.
* 2-Dehydro-3-deoxy-D-xylonate <=> Pyruvate. 2-Dehydro-3-deoxy-D-xylonate <=> Pyruvate + Glycolaldehyde (R01782, EC 4.1.2.28). Catalysed by 2-dehydro-3-deoxy-D-pentonate aldolase: BV494_06660.
* D-Xylose <=> D-Xylulose (R01432, EC 5.3.1.5). Catalysed by xylose isomerase: BV494_00240, BV494_07285.
* Pectate => D-Galacturonate. Pectate + H2O <=> D-Galacturonate + Pectate (R01982, EC 3.2.1.15). Catalysed by polygalacturonase: BV494_23425.
* Pectate => 4-(4-Deoxy-alpha-D-gluc-4-enuronosyl)-D-galacturonate. Pectate <=> 4-(4-Deoxy-alpha-D-gluc-4-enuronosyl)-D-galacturonate + Pectate (R02361, EC 4.2.2.9). Catalysed by pectate disaccharide-lyase: BV494_21955.
* 4-(4-Deoxy-alpha-D-gluc-4-enuronosyl)-D-galacturonate => 5-Dehydro-4-deoxy-D-glucuronate. 4-(4-Deoxy-alpha-D-gluc-4-enuronosyl)-D-galacturonate <=> 2 5-Dehydro-4-deoxy-D-glucuronate (R04382, EC 4.2.2.6). Catalysed by oligogalacturonide lyase: BV494_21790.
* 5-Dehydro-4-deoxy-D-glucuronate <=> (4S)-4,6-Dihydroxy-2,5-dioxohexanoate (R04383, EC 5.3.1.17). Catalysed by 4-deoxy-L-threo-5-hexosulose-uronate ketol-isomerase: BV494_08995.
* Digalacturonate => 4-Deoxy-L-threo-hex-4-enopyranuronate. Digalacturonate <=> 4-Deoxy-L-threo-hex-4-enopyranuronate + D-Galacturonate (R13198, EC 4.2.2.6). Catalysed by oligogalacturonide lyase: BV494_21790.
* 4-Deoxy-L-threo-hex-4-enopyranuronate <=> 5-Dehydro-4-deoxy-D-glucuronate (R13196, EC 4.2.99.25). Catalysed by unsaturated pyranuronate lyase: BV494_21785.
* 2-Dehydro-3-deoxy-D-gluconate <=> (4S)-4,6-Dihydroxy-2,5-dioxohexanoate. 2-Dehydro-3-deoxy-D-gluconate + NAD+ <=> (4S)-4,6-Dihydroxy-2,5-dioxohexanoate + NADH + H+ (R01542, EC 1.1.1.127). Catalysed by 2-dehydro-3-deoxy-D-gluconate 5-dehydrogenase: BV494_09000, BV494_21775.
* D-Ribulose 5-phosphate <=> D-Xylulose 5-phosphate (R01529, EC 5.1.3.1). Catalysed by ribulose-phosphate 3-epimerase: BV494_15350.
* D-Ribulose <=> D-Ribulose 5-phosphate. ATP + D-Ribulose <=> ADP + D-Ribulose 5-phosphate (R01526, EC 2.7.1.16, 2.7.1.47). Catalysed by L-ribulokinase: BV494_06375; D-ribulokinase: BV494_03345.
* L-Arabinose <=> L-Ribulose (R01761, EC 5.3.1.4). Catalysed by L-arabinose isomerase: BV494_06380.
* L-Ribulose <=> L-Ribulose 5-phosphate. ATP + L-Ribulose <=> ADP + L-Ribulose 5-phosphate (R02439, EC 2.7.1.16). Catalysed by L-ribulokinase: BV494_06375.
* L-Ribulose 5-phosphate <=> L-Xylulose 5-phosphate (R03244, EC 5.1.3.22). Catalysed by L-ribulose-5-phosphate 3-epimerase: BV494_15240, BV494_15590.
* L-Ribulose 5-phosphate <=> D-Xylulose 5-phosphate (R05850, EC 5.1.3.4). Catalysed by L-ribulose-5-phosphate 4-epimerase: BV494_03865, BV494_15245, araD (BV494_15585).

Modules complete in this genome
* Glucuronate degradation, glucuronate => pyruvate + glyceraldehyde-3P (M00061)
* Galacturonate degradation, bacteria, galacturonate => pyruvate + glyceraldehyde-3P (M00631)
